Spermidine biosynthesis in Thermodesulfatator autotrophicus

Class: Amine and polyamine biosynthesis. Proteins placed by automatic annotation (unreviewed entries).

Sub-pathway: spermidine from putrescine
Step 1 of 1: spermidine synthase (EC 2.5.1.16). Genes: speE (TH606_07045, A0A177E8S9), speE (TH606_03580, A0A177EA51)
  S-adenosyl 3-(methylsulfanyl)propylamine + putrescine = S-methyl-5'-thioadenosine + spermidine + H(+) [RHEA:12721]
